AGORA2 Escherichia coli 536A, a genome-scale metabolic model of Escherichia coli 536A: subsystems with one or two reactions

Carbon fixation pathways in prokaryotes
1. 3-Hydroxypropionyl-CoA hydro-lyase (3HPCOAHL)
   3-hydroxypropanoyl-CoA(4-) <-> H2O + acryloyl-CoA(4-)  (cytosol)
   Genes: Escherichia_coli_536A__.RAST.CDS.4047 or Escherichia_coli_536A__.RAST.CDS.1740

Benzoate degradation
1. 3-oxoadipyl-CoA thiolase (3OXCOAT), EC 2.3.1.174
   CoA + 3-Oxoadipyl-CoA -> Acetyl-CoA + Succinyl-CoA  (cytosol)
2. 4-carboxymuconolactone decarboxylase (CMLDC), EC 4.1.1.44
   2-Carboxy-2,5-dihydro-5-oxofuran-2-acetate + H+ -> 5-Oxo-4,5-dihydrofuran-2-acetate + CO2  (cytosol)
   Genes: Escherichia_coli_536A__.RAST.CDS.3941

Aminobenzoate degradation
1. 4-Nitrophenyl phosphate phosphohydrolase (4NTPPH2), EC 3.1.3.1, 3.1.3.2, 3.1.3.41
   4-nitrophenyl phosphate(2-) + H2O -> H+ + phosphate + 4-Hydroxynitrobenzene, p-Nitrophenol  (cytosol)
   Genes: Escherichia_coli_536A__.RAST.CDS.3525
2. Acylamide aminohydrolase (BZAMAH), EC 3.5.1.4
   Benzamide + H2O -> benzoate + Ammonium  (cytosol)
   Genes: Escherichia_coli_536A__.RAST.CDS.3669

Methane metabolism
1. D-arabino-3-Hexulose 6-phosphate formaldehyde-lyase (AB6P3HXLL), EC 4.1.2.43
   formaldehyde + D-ribulose 5-phosphate(2-) <-> D-arabino-6-Phospho-hex-3-ulose  (cytosol)
   Genes: Escherichia_coli_536A__.RAST.CDS.1156
2. 6-phospho-3-hexuloisomerase (6P3HXI), EC 5.3.1.27
   D-arabino-6-Phospho-hex-3-ulose <-> D-Fructose 6-phosphate  (cytosol)
   Genes: Escherichia_coli_536A__.RAST.CDS.1155

Beta-alanine metabolism
1. Aminobutyraldehyde Dehydrogenase (ABUTD), EC 1.2.1.-, 1.2.1.19, 1.2.1.3
   4-Aminobutanal + H2O + NAD+ -> 4-Aminobutanoate + 2 H+ + NADH  (cytosol)
   Genes: Escherichia_coli_536A__.RAST.CDS.3111
2. Aspartate 1-Decarboxylase (ASP1DC), EC 4.1.1.11, 4.1.1.15
   L-aspartate + H+ -> beta-alanine + CO2  (cytosol)
   Genes: 562.374.2171.peg

Transport, extracellular
1. Benzamide diffusion extracellular to periplasm (BZAMtex)
   Benzamide [extracellular space] <-> Benzamide [periplasm]

Biosynthesis of siderophore group nonribosomal peptides
1. isochorismatase (ICHORT), EC 3.3.2.1
   H2O + Isochorismate -> 2,3-Dihydro-2,3-dihydroxybenzoate + Pyruvate  (cytosol)
   Genes: Escherichia_coli_536A__.RAST.CDS.4953
2. 2,3-dihydro-2,3-dihydroxybenzoate dehydrogenase (DHBD), EC 1.3.1.28
   2,3-Dihydro-2,3-dihydroxybenzoate + NAD+ <-> 2,3-Dihydroxybenzoate + H+ + NADH  (cytosol)
   Genes: Escherichia_coli_536A__.RAST.CDS.4952

Nucleotide sugar metabolism
1. Glucose-1-Phosphate Thymidylyltransferase (G1PTT), EC 2.7.7.24
   dTTP + D-Glucose 1-phosphate + H+ -> dTDP-glucose(2-) + Diphosphate  (cytosol)
   Genes: Escherichia_coli_536A__.RAST.CDS.3506 or Escherichia_coli_536A__.RAST.CDS.1794
2. DTDPglucose 4, 6-Dehydratase (TDPGDH), EC 4.2.1.46
   dTDP-glucose(2-) -> dTDP-4-dehydro-6-deoxy-alpha-D-glucose(2-) + H2O  (cytosol)
   Genes: Escherichia_coli_536A__.RAST.CDS.1795

Heparan sulfate degradation
1. B-galactosidase (Lactulose) (GALASE_LACTL)
   H2O + Lactulose -> D-Fructose + D-Galactose  (cytosol)
   Genes: 562.374.1212_12.peg or 562.374.4649_12.peg

tRNA Charging
1. glutamyl-tRNA reductase (GLUTRR), EC 1.2.1.70
   L-Glutamyl-tRNA(Glu) + H+ + NADPH -> L-Glutamate 1-semialdehyde + NADP+ + tRNA (Glu)  (cytosol)
   Genes: Escherichia_coli_536A__.RAST.CDS.882
2. Glutamyl-tRNA synthetase (GLUTRS), EC 6.1.1.17
   ATP + L-glutamate + tRNA (Glu) -> AMP + L-Glutamyl-tRNA(Glu) + Diphosphate  (cytosol)
   Genes: Escherichia_coli_536A__.RAST.CDS.4002

Miscellaneous
1. Carboxylic Acid Dissociation (H2CO3D), EC 4.2.1.1
   CO2 + H2O <-> H+ + Bicarbonate  (cytosol)
   Genes: Escherichia_coli_536A__.RAST.CDS.559 or Escherichia_coli_536A__.RAST.CDS.3486

Squalene and cholesterol synthesis
1. Isopentenyl-Diphosphate D-Isomerase (IPDDI), EC 5.3.3.2
   Isopentenyl diphosphate <-> Dimethylallyl diphosphate  (cytosol)
   Genes: Escherichia_coli_536A__.RAST.CDS.2685

Oxidative phosphorylation
1. Inorganic Diphosphatase (PPA), EC 3.6.1.1
   H2O + Diphosphate -> H+ + 2 phosphate  (cytosol)
   Genes: Escherichia_coli_536A__.RAST.CDS.261

Lipoate metabolism
1. RE1944 (RE1944C), EC 2.3.1.65
   ATP + Lipoate <-> lipoyl-AMP(1-) + Diphosphate  (cytosol)
   Genes: Escherichia_coli_536A__.RAST.CDS.710 or Escherichia_coli_536A__.RAST.CDS.709

Selenoamino acid metabolism
1. Selenophosphate Synthase (SELNPS), EC 2.7.9.3
   ATP + H2O + Selenide -> AMP + phosphate + Selenophosphate  (cytosol)
   Genes: Escherichia_coli_536A__.RAST.CDS.2189

Naphthalene degradation
1. Acetyl-CoA:acetoacetyl-CoA transferase, alpha subunit (EC 2.8.3.8) (SNCOAT), EC 2.8.3.-
   Naphthyl-2-methyl-succinic acid + Succinyl-CoA <-> Naphthyl-2-methyl-succinyl-CoA + Succinate  (cytosol)
   Genes: (Escherichia_coli_536A__.RAST.CDS.4645 or Escherichia_coli_536A__.RAST.CDS.2117) and (Escherichia_coli_536A__.RAST.CDS.4644 or Escherichia_coli_536A__.RAST.CDS.2117)